A KEGG organism pathway
Organism: Propioniciclava coleopterorum (Prokaryotes > Bacteria > Actinomycetota > Propioniciclava)
The steps and any description are KEGG's general ones. This genome's genes are matched to them by orthology.
Only part of this genome's gene assignments is listed here.

Reactions:
- Octaketide bicyclic intermediate => (S)-Chiral alcohol. Octaketide bicyclic intermediate + NADPH + H+ <=> (S)-Chiral alcohol + NADP+ (R09306, EC 1.1.1.-). Catalysed by ketoreductase RED1: G7070_09010.
- (S)-Chiral alcohol <=> (S)-Hemiketal (R09307). Catalysed by ketoreductase RED1: G7070_09010.
- (S)-Hemiketal => (S)-DNPA. (S)-Hemiketal <=> (S)-DNPA + H2O (R09308, EC 4.2.1.-). Catalysed by ketoreductase RED1: G7070_09010.

This pathway is Biosynthesis of type II polyketide products - Propioniciclava coleopterorum.
KEGG pathway prv01057
Class: Metabolism > Metabolism of terpenoids and polyketides
